Exchange and demand reactions in Novosphingobium lentum NBRC 107847
Subsystem of EMBL GEMs Novosphingobium lentum NBRC 107847, a genome-scale metabolic model of Novosphingobium lentum NBRC 107847. It holds 144 reactions.

Boundary reactions, extracellular space, both ways: D-Glucose; H2O; H+; 2-Phosphoglycolate; 3,4-Dihydroxybenzoate; 3,4-Dihydroxy-trans-cinnamate; L-Leucine; 3 Hydroxyphenylacetic acid; 3-Methylbutanoic acid; 4-Hydroxybenzaldehyde; 4-Hydroxybenzoate; Chloride; Dextrin; L-Arabinose; 4-Aminobutanoate; Acetaldehyde; Acetate; Choline; Phosphate; Adenosine; Ammonium; L-Malate; D-Alanyl-D-alanine; D-Alanine; L-Arginine; AMP; D Arabinose; Fe3+; L-Lysine; Ornithine; L-Aspartate; Arsenite; Arsenate; Potassium; L-Proline; Cellobiose; Methanol; Butyrate (n-C4:0); Benzoate; Calcium; Citrate; Magnesium; Mn2+; Co2+; Zinc; Succinate; Formate; Oxalate; CMP; CO2; Coniferol; Cu2+; Cu+; O2; L-Cystathionine; L-Glutamate; Cytidine; Diacetyl; Deoxyadenosine; DAMP; Decanoate (n-C10:0); DCMP; Deoxycytidine; DGMP; Deoxyguanosine; DTMP; Deoxyuridine; D-Galacturonate; Ethanolamine; Ethanol; H2; Fe2+; Fumarate; D-Galactose; Reduced glutathione; D-Gluconate; D-Glucuronate; Beta-1,3/1,4-glucan (Barley, n=6, Glc beta1->3,4 Glc); Beta-1,3/1,4-glucan (Barley, n=4, Glc beta1->3,4 Glc); Glycine betaine; Glycolate; Glycerol; GMP; Oxidized glutathione; Hydrogen peroxide; Guanine; Hydrogen sulfide; 3-hydroxycinnamic acid; 4-Hydroxyphenylacetate; 3-(3-hydroxy-phenyl)propionate; Hypoxanthine; Taurine; Isobutyrate; L-Isoleucine; Myo-Inositol; L-Lactate; Laminaribiose; Maltoheptaose; Molybdate; M-Xylene; NMN; Nitrite; UMP; N Ribosylnicotinamide C11H15N2O5; Nitrate; Nitric oxide; Uridine; Oxaloacetate; Undecaprenyl diphosphate galactose-rhamnose-mannose-abequose-acetyl; Octanoate (n-C8:0); Orotate; Phenylacetic acid; Propionate (n-C3:0); 1-Propanol; L-Prolinylglycine; Putrescine; P-methyltoluene; Pyruvate; Sulfate; Urate; L-Valine; Raffinose; Spermidine; L-Rhamnose; Salmochelin-S4-Fe-III; Salmochelin-S4; D-Sorbitol; Shikimate; Sulfite; Sulfur; Thymidine; Toluene; Trehalose; Thiosulfate; Vanillin; Vanillate; Xanthosine 5'-phosphate; Xanthosine.
Boundary reactions, cytosol, leaves the system: 4-Hydroxy-benzyl alcohol; 5'-deoxyribose; Bis-molybdopterin guanine dinucleotide; Heme O; Lipoate (protein bound); Siroheme.